# ABC transporters - Hirundo rustica (Barn swallow)
KEGG pathway hrt02010
Organism: Hirundo rustica (Barn swallow) (Eukaryotes > Animals > Birds > Passeriformes)
The steps and any description are KEGG's general ones. This genome's genes are matched to them by orthology.
Class: Environmental Information Processing > Membrane transport

The ATP-binding cassette (ABC) transporters form one of the largest known protein families, and are widespread in bacteria, archaea, and eukaryotes. They couple ATP hydrolysis to active transport of a wide variety of substrates such as ions, sugars, lipids, sterols, peptides, proteins, and drugs. The structure of a prokaryotic ABC transporter usually consists of three components; typically two integral membrane proteins each having six transmembrane segments, two peripheral proteins that bind and hydrolyze ATP, and a periplasmic (or lipoprotein) substrate-binding protein. Many of the genes for the three components form operons as in fact observed in many bacterial and archaeal genomes. On the other hand, in a typical eukaryotic ABC transporter, the membrane spanning protein and the ATP-binding protein are fused, forming a multi-domain protein with the membrane-spanning domain (MSD) and the nucleotide-binding domain (NBD).

## Genes
ABCA7 (120763354): phospholipid-transporting ATPase ABCA7 [K05641]
ABCA1 (120765074): phospholipid-transporting ATPase ABCA1 isoform X1 [K05641]
ABCA2 (120761854): ATP-binding cassette sub-family A member 2 isoform X1 [K05642]
ABCA3 (120759472): phospholipid-transporting ATPase ABCA3 [K05643]
ABCA4 (120756281): retinal-specific phospholipid-transporting ATPase ABCA4 [K05644]
ABCA12 (120755366): glucosylceramide transporter ABCA12 [K05646]
ABCA13 (120748520): ATP-binding cassette sub-family A member 13 [K05647]
ABCA9 (120760809): ATP-binding cassette sub-family A member 9 isoform X1 [K05651]
120761006: ATP-binding cassette sub-family A member 9-like isoform X1 [K05651]
120764785: antigen peptide transporter 1-like [K05653; EC 7.4.2.14]
120764784: antigen peptide transporter 2-like isoform X1 [K05654; EC 7.4.2.14]
ABCB9 (120760724): ABC-type oligopeptide transporter ABCB9 [K05656]
ABCB10 (120750465): ATP-binding cassette sub-family B member 10, mitochondrial [K05657]
ABCB1 (120750003): ATP-dependent translocase ABCB1 isoform X1 [K05658; EC 7.6.2.2]
ABCB5 (120759673): ATP-binding cassette sub-family B member 5 [K05660]
ABCB6 (120755418): ATP-binding cassette sub-family B member 6 [K05661]
ABCB7 (120762032): iron-sulfur clusters transporter ABCB7, mitochondrial [K05662]
ABCB11 (120755097): bile salt export pump [K05664]
ABCC1 (120759731): multidrug resistance-associated protein 1 isoform X1 [K05665; EC 7.6.2.3]
ABCC2 (120755720): ATP-binding cassette sub-family C member 2 [K05666]
ABCC3 (120760972): ATP-binding cassette sub-family C member 3 isoform X1 [K05667]
ABCC4 (120748867): ATP-binding cassette sub-family C member 4 isoform X1 [K05673]
ABCC5 (120757218): ATP-binding cassette sub-family C member 5 isoform X3 [K05668]
120759732: ATP-binding cassette sub-family C member 6-like isoform X1 [K05669]
ABCC10 (120750750): ATP-binding cassette sub-family C member 10 isoform X1 [K05674]
CFTR (120751779): cystic fibrosis transmembrane conductance regulator [K05031; EC 5.6.1.6]
ABCC8 (120754050): ATP-binding cassette sub-family C member 8 isoform X1 [K05032]
ABCC9 (120752400): ATP-binding cassette sub-family C member 9 isoform X2 [K05033]
ABCD2 (120751744): ATP-binding cassette sub-family D member 2 isoform X1 [K05676; EC 7.6.2.4]
ABCD3 (120756504): ATP-binding cassette sub-family D member 3 isoform X3 [K05677; EC 7.6.2.4]
ABCD4 (120753622): lysosomal cobalamin transporter ABCD4 isoform X1 [K05678; EC 7.6.2.8]
ABCG1 (120748516): ATP-binding cassette sub-family G member 1 isoform X1 [K05679]
ABCG4 (120762644): ATP-binding cassette sub-family G member 4 isoform X1 [K05680]
ABCG2 (120752872): broad substrate specificity ATP-binding cassette transporter ABCG2 [K05681]
120756120: broad substrate specificity ATP-binding cassette transporter ABCG2-like [K05681]
ABCG5 (120750685): ATP-binding cassette sub-family G member 5 [K05683]
ABCG8 (120750618): ATP-binding cassette sub-family G member 8 [K05684]

## Compounds on the reference map, across all species
Orthophosphate; L-Glutamate; D-Glucose; Heme; Manganese; Glycine; Zinc cation; L-Alanine; L-Lysine; L-Aspartate; Glutathione; Sulfate; L-Arginine; L-Glutamine; L-Serine; Copper; L-Ornithine; L-Phenylalanine; Urea; Nitrite; Sucrose; sn-Glycerol 3-phosphate; D-Fructose; Oligopeptide; Dipeptide; Choline; Glycerol; Biotin; D-Ribose; L-Leucine; Putrescine; L-Histidine; myo-Inositol; N-Acetyl-D-glucosamine; L-Proline; L-Amino acid; D-Mannose; Cobalt ion; D-Xylose; L-Valine; Cellobiose; L-Threonine; Maltose; Adenosine; Lactose; Nitrate; Taurine; Riboflavin; L-Arabinose; HCO3-; Nickel; Inosine; Uridine; Spermidine; Thiosulfate; Deoxyguanosine; D-Galacturonate; Lipopolysaccharide; Thiamine; Xylitol; Guanosine; Mannitol; L-Isoleucine; 5-Aminolevulinate; Pectate; Cytidine; Carnitine; L-Cystine; Raffinose; Erythritol; Deoxyuridine; Deoxyadenosine; Betaine; D-Sorbitol; D-Methionine; Phospholipid; Deoxycytidine; Choline sulfate; Cyclomaltodextrin; alpha,alpha-Trehalose; Orthophosphoric monoester; Hydroxyproline; Inositol 1-phosphate; 4-Trimethylammoniobutanoate; 4-Amino-5-hydroxymethyl-2-methylpyrimidine; Sodium cation; Cyanate; D-Allose; Phthalate; Xylobiose; Bacitracin; Chitobiose; Nopaline; D-Rhamnose; Xanthosine; Lipoprotein; Maltotriose; Maltodextrin; Oleandomycin; Isomaltotriose; Digalacturonate; 2-Aminoethylphosphonate; Galactose oligosaccharide; Methyl beta-D-galactoside; (E)-4-(Trimethylammonio)but-2-enoate; Octopine; Ciprofloxacin; Melibiose; Deoxyinosine; Vitamin B12; Fe(III)hydroxamate; Fe(III)dicitrate; Fe-enterobactin; Molybdate; Norfloxacin; Capsular polysaccharide; Lipo-oligosaccharide; Teichoic acid; Hemine; Sparfloxacin; Moxifloxacin; Polymyxin B; Colistin sulfate; Fe2+; Fe3+; Alkanesulfonate; Coelichelin; AI-2; Mannopine; Nickel(2+); N-Formyl-4-amino-5-aminomethyl-2-methylpyrimidine; alpha-1,5-L-Arabinobiose; alpha-1,5-L-Arabinotriose; alpha-1,5-L-Arabinotetraose; Aldotetraouronic acid; Tungstate; D-Galactofuranose; S-Methyl-L-cysteine; Maltotetraose
